Corynebacterium-Pseudopelargi (paromita98/RECONSTRUCTION-OF-GENOME-SCALE-METABOLIC-MODEL): methylaspartate cycle
Organism: Corynebacterium pseudopelargi
30 reactions and 13 genes.

reaction | equation | compartment | EC | gene rule | PMID
rxn00182_c0: L-Glutamate:NAD+ oxidoreductase (deaminating) | H2O + NAD + L-Glutamate ⇌ H+ + NH3 + NADH + 2-Oxoglutarate | cytosol | 1.4.1.3 | NZ_CP033898_1_875746_877068 | -
rxn00248_c0: (S)-malate:NAD+ oxidoreductase | NAD + L-Malate ⇌ H+ + NADH + Oxaloacetate | cytosol | 1.1.1.37 | NZ_CP033898_1_551187_552155 | -
rxn00256_c0: acetyl-CoA:oxaloacetate C-acetyltransferase (thioester-hydrolysing) | H2O + Acetyl-CoA + Oxaloacetate → H+ + CoA + Citrate | cytosol | 2.3.3.3, 2.3.3.16, 2.3.3.1, 4.1.3.7 | - | -
rxn00973_c0: citrate hydroxymutase | Citrate ⇌ Isocitrate | cytosol | 4.2.1.3, 4.2.1.4 | NZ_CP033898_1_1172510_1169700 | -
rxn00198_c0: Isocitrate:NADP+ oxidoreductase (decarboxylating) | NADP + Isocitrate → CO2 + 2-Oxoglutarate + NADPH | cytosol | 1.1.1.42 | NZ_CP033898_1_1877828_1880023 | -
rxn01387_c0: Isocitrate:NADP+ oxidoreductase (decarboxylating) | NADP + Isocitrate ⇌ H+ + NADPH + Oxalosuccinate | cytosol | 1.1.1.42 | NZ_CP033898_1_1877828_1880023 | -
rxn00199_c0: oxalosuccinate carboxy-lyase (2-oxoglutarate-forming) | H+ + Oxalosuccinate → CO2 + 2-Oxoglutarate | cytosol | 1.1.1.42 | NZ_CP033898_1_1877828_1880023 | -
rxn15278_c0: Isocitrate:NADP+ oxidoreductase | NADP + D-threo-Isocitric acid ⇌ H+ + NADPH + Oxalosuccinate | cytosol | 1.1.1.42 | NZ_CP033898_1_1877828_1880023 | -
rxn15279_c0: Isocitrate:NADP+ oxidoreductase | NADP + D-erythro-Isocitric acid ⇌ H+ + NADPH + Oxalosuccinate | cytosol | 1.1.1.42 | NZ_CP033898_1_1877828_1880023 | -
rxn01388_c0: isocitrate hydro-lyase (cis-aconitate-forming) | Isocitrate ⇌ H2O + cis-Aconitate | cytosol | 4.2.1.3, 4.2.1.4 | NZ_CP033898_1_1172510_1169700 | -
rxn00974_c0: citrate hydro-lyase (cis-aconitate-forming) | Citrate ⇌ H2O + cis-Aconitate | cytosol | 4.2.1.3, 4.2.1.4 | NZ_CP033898_1_1172510_1169700 | -
rxn15280_c0: isocitrate hydro-lyase (cis-aconitate-forming) | D-threo-Isocitric acid ⇌ H2O + cis-Aconitate | cytosol | 4.2.1.3, 4.2.1.4 | NZ_CP033898_1_1172510_1169700 | -
rxn15281_c0: isocitrate hydro-lyase (cis-aconitate-forming) | D-erythro-Isocitric acid ⇌ H2O + cis-Aconitate | cytosol | 4.2.1.3, 4.2.1.4 | NZ_CP033898_1_1172510_1169700 | -
rxn15171_c0: citrate hydroxymutase | Citrate ⇌ D-threo-Isocitric acid | cytosol | 4.2.1.3, 4.2.1.4 | NZ_CP033898_1_1172510_1169700 | -
rxn15022_c0: Isocitrate:NADP+ oxidoreductase (decarboxylating) | NADP + D-threo-Isocitric acid → CO2 + 2-Oxoglutarate + NADPH | cytosol | 1.1.1.42 | NZ_CP033898_1_1877828_1880023 | -
rxn15172_c0: citrate hydroxymutase | Citrate ⇌ D-erythro-Isocitric acid | cytosol | 4.2.1.3, 4.2.1.4 | NZ_CP033898_1_1172510_1169700 | -
rxn15023_c0: Isocitrate:NADP+ oxidoreductase (decarboxylating) | NADP + D-erythro-Isocitric acid → CO2 + 2-Oxoglutarate + NADPH | cytosol | 1.1.1.42 | NZ_CP033898_1_1877828_1880023 | -
rxn00602_c0: (R)-Methylmalonyl-CoA CoA-carbonylmutase | L-methylmalonyl-CoA ⇌ Succinyl-CoA | cytosol | 5.4.99.2 | NZ_CP033898_1_1182515_1184137 and NZ_CP033898_1_1184360_1186474 | -
rxn00285_c0: Succinate:CoA ligase (ADP-forming) | ATP + CoA + Succinate ⇌ Phosphate + ADP + Succinyl-CoA | cytosol | 6.2.1.5 | - | -
rxn00799_c0: (S)-malate hydro-lyase (fumarate-forming) | L-Malate ⇌ H2O + Fumarate | cytosol | 4.2.1.2 | NZ_CP033898_1_1201986_1203389 or NZ_CP033898_1_1567044_1568423 | -
rxn08527_c0: fumarate reductase | Fumarate + Menaquinol 8 → Succinate + Menaquinone 8 | cytosol | 1.3.5.1 | - | -
rxn09272_c0: fumarate reductase complex (i.e. FRD, involved in anaerobic respiration, repressed in aerobic respiration) | Succinate + Ubiquinone-8 → Fumarate + Ubiquinol-8 | cytosol | 1.3.5.1 | NZ_CP033898_1_2139553_2138837 | -
rxn08528_c0: fumarate reductase | Fumarate + 2-Demethylmenaquinol 8 → Succinate + 2-Demethylmenaquinone 8 | cytosol | 1.3.5.1 | - | -
rxn09417_c0: Succinic dehydrogenase | Succinate + Ubiquinone-6 → Fumarate + Ubiquinol-6 | cytosol | 1.3.5.1 | NZ_CP033898_1_2139553_2138837 | -
rxn13706_c0: succinate dehydrogenase (menaquinol 7:0 proton) | Fumarate [cytosol] + mql7 [extracellular space] ⇌ Succinate [cytosol] + Menaquinone 7 [extracellular space] | several | 1.3.5.1 | - | -
rxn13707_c0: succinate dehydrogenase (methylmenaquinol 7: 0proton) | Fumarate [cytosol] + methymenaquinol 7 [extracellular space] → Succinate [cytosol] + methylmenaquinone 7 [extracellular space] | several | 1.3.5.1 | - | -
rxn01355_c0: Propanoyl-CoA:carbon-dioxide ligase (ADP-forming) | ATP + H2CO3 + Propionyl-CoA → Phosphate + H+ + ADP + D-methylmalonyl-CoA | cytosol | 6.4.1.3 | NZ_CP033898_1_1764916_1763381 or NZ_CP033898_1_1833283_1834869 or NZ_CP033898_1_1838811_1840445 or NZ_CP033898_1_191965_193509 | -
rxn01996_c0: Methylmalonyl-CoA epimerase | L-methylmalonyl-CoA ⇌ D-methylmalonyl-CoA | cytosol | 5.1.99.1 | - | -
rxn01731_c0: Itaconate:CoA ligase (ADP-forming) | H+ + ATP + CoA + Itaconate ⇌ Phosphate + ADP + Itaconyl-CoA | cytosol | 6.2.1.5 | - | -
rxn14157_c0: butanoyl-CoA:carbon-dioxide ligase (ADP-forming) | 4 H+ + ATP + H2CO3 + Butyryl-CoA → Phosphate + ADP + Ethylmalonyl-CoA | cytosol | 6.4.1.3 | NZ_CP033898_1_1764916_1763381 or NZ_CP033898_1_1833283_1834869 or NZ_CP033898_1_1838811_1840445 or NZ_CP033898_1_191965_193509 | -

Genes: NZ_CP033898_1_875746_877068, NZ_CP033898_1_1877828_1880023, NZ_CP033898_1_551187_552155, NZ_CP033898_1_1182515_1184137, NZ_CP033898_1_1184360_1186474, NZ_CP033898_1_1201986_1203389, NZ_CP033898_1_1567044_1568423, NZ_CP033898_1_1172510_1169700, NZ_CP033898_1_1764916_1763381, NZ_CP033898_1_1833283_1834869, NZ_CP033898_1_1838811_1840445, NZ_CP033898_1_191965_193509, NZ_CP033898_1_2139553_2138837